L-phenylalanine biosynthesis in Paenibacillus terrae

Class: Amino-acid biosynthesis. Proteins placed by automatic annotation (unreviewed entries).

Sub-pathway: phenylpyruvate from prephenate
Step 1 of 1: prephenate dehydratase (EC 4.2.1.51). Genes: pheA (QD47_08275, A0A0D7X438)
  prephenate + H(+) = 3-phenylpyruvate + CO2 + H2O [RHEA:21648]
